Organism: Secundilactobacillus mixtipabuli. Proteins placed by automatic annotation (unreviewed entries).

Sub-pathway: D-ribose 5-phosphate from D-ribulose 5-phosphate (non-oxidative stage)
Step 1 of 1: ribose-5-phosphate isomerase (EC 5.3.1.6). Genes: rpiA (IWT30_00136, A0A1Z5I8T7)
  aldehydo-D-ribose 5-phosphate = D-ribulose 5-phosphate [RHEA:14657]

Sub-pathway: D-ribulose 5-phosphate from D-glucose 6-phosphate (oxidative stage)
Step 1 of 3: glucose-6-phosphate dehydrogenase (NADP(+)) (EC 1.1.1.49); glucose-6-phosphate dehydrogenase [NAD(P)(+)] (EC 1.1.1.363). Genes: zwf (IWT30_01941, A0A1Z5IED1)
  D-glucose 6-phosphate + NADP(+) = 6-phospho-D-glucono-1,5-lactone + NADPH + H(+) [RHEA:15841]
Step 3 of 3: phosphogluconate dehydrogenase (NADP(+)-dependent, decarboxylating) (EC 1.1.1.44). Genes: gnd_2 (IWT30_01942, A0A1Z5IE08)
  6-phospho-D-gluconate + NADP(+) = D-ribulose 5-phosphate + CO2 + NADPH [RHEA:10116]

Pathway: pentose phosphate pathway (carbohydrate degradation) in Secundilactobacillus mixtipabuli.
